Phosphatidylcholine biosynthesis in Atractosteus spatula

Class: Phospholipid metabolism. Proteins placed by automatic annotation (unreviewed entries).

Sub-pathway: phosphatidylcholine from phosphocholine
Step 1 of 2: choline-phosphate cytidylyltransferase (EC 2.7.7.15). Genes: Pcyt1a (GTO95_0016059, A0A8J7TBD9), Pcyt1b (GTO95_0015138, A0A8J7TJ51)
  phosphocholine + CTP + H(+) = CDP-choline + diphosphate [RHEA:18997]

Not placed at a step:
Member. Genes: Pemt (GTO95_0015871, A0A8J7NER6)
  1-hexadecanoyl-2-(4Z,7Z,10Z,13Z,16Z,19Z-docosahexaenoyl)-sn-glycero-3-phosphoethanolamine + S-adenosyl-L-methionine = 1-hexadecanoyl-2-(4Z,7Z,10Z,13Z,16Z,19Z-docosahexaenoyl)-sn-glycero-3-phospho-N-methylethanolamine + S-adenosyl-L-homocysteine + H(+) [RHEA:70763]
  1,2-di-(9Z,12Z-octadecadienoyl)-sn-glycero-3-phospho-N,N-dimethylethanolamine + S-adenosyl-L-methionine = 1,2-di-(9Z,12Z-octadecadienoyl)-sn-glycero-3-phosphocholine + S-adenosyl-L-homocysteine + H(+) [RHEA:70747]
  1,2-di-(9Z,12Z,15Z-octadecatrienoyl)-sn-glycero-3-phospho-N,N-dimethylethanolamine + S-adenosyl-L-methionine = 1,2-di-(9Z,12Z,15Z-octadecatrienoyl)-sn-glycero-3-phosphocholine + S-adenosyl-L-homocysteine + H(+) [RHEA:70759]
  1-hexadecanoyl-2-(4Z,7Z,10Z,13Z,16Z,19Z-docosahexaenoyl)-sn-glycero-3-phospho-N,N-dimethylethanolamine + S-adenosyl-L-methionine = 1-hexadecanoyl-2-(4Z,7Z,10Z,13Z,16Z,19Z-docosahexaenoyl)-sn-glycero-3-phosphocholine + S-adenosyl-L-homocysteine + H(+) [RHEA:70771]
  1,2-di-(9Z,12Z-octadecadienoyl)-sn-glycero-3-phosphoethanolamine + S-adenosyl-L-methionine = 1,2-di-(9Z,12Z-octadecadienoyl)-sn-glycero-3-phospho-N-methylethanolamine + S-adenosyl-L-homocysteine + H(+) [RHEA:70739]
  1,2-di-(9Z-octadecenoyl)-sn-glycero-3-phosphoethanolamine + S-adenosyl-L-methionine = 1,2-di-(9Z-octadecenoyl)-sn-glycero-3-phospho-N-methylethanolamine + S-adenosyl-L-homocysteine + H(+) [RHEA:70619]
  1,2-di-(9Z-octadecenoyl)-sn-glycero-3-phospho-N-methylethanolamine + S-adenosyl-L-methionine = 1,2-di-(9Z-octadecenoyl)-sn-glycero-3-phospho-N,N-dimethylethanolamine + S-adenosyl-L-homocysteine + H(+) [RHEA:46112]
  1,2-di-(9Z,12Z,15Z-octadecatrienoyl)-sn-glycero-3-phospho-N-methylethanolamine + S-adenosyl-L-methionine = 1,2-di-(9Z,12Z,15Z-octadecatrienoyl)-sn-glycero-3-phospho-N,N-dimethylethanolamine + S-adenosyl-L-homocysteine + H(+) [RHEA:70755]
  1,2-di-(9Z-octadecenoyl)-sn-glycero-3-phospho-N,N-dimethylethanolamine + S-adenosyl-L-methionine = 1,2-di-(9Z-octadecenoyl)-sn-glycero-3-phosphocholine + S-adenosyl-L-homocysteine + H(+) [RHEA:70623]
  1,2-di-(9Z,12Z-octadecadienoyl)-sn-glycero-3-phospho-N-methylethanolamine + S-adenosyl-L-methionine = 1,2-di-(9Z,12Z-octadecadienoyl)-sn-glycero-3-phospho-N,N-dimethylethanolamine + S-adenosyl-L-homocysteine + H(+) [RHEA:70743]
  1,2-di-(9Z,12Z,15Z-octadecatrienoyl)-sn-glycero-3-phosphoethanolamine + S-adenosyl-L-methionine = 1,2-di-(9Z,12Z,15Z-octadecatrienoyl)-sn-glycero-3-phospho-N-methylethanolamine + S-adenosyl-L-homocysteine + H(+) [RHEA:70751]
  1-hexadecanoyl-2-(4Z,7Z,10Z,13Z,16Z,19Z-docosahexaenoyl)-sn-glycero-3-phospho-N-methylethanolamine + S-adenosyl-L-methionine = 1-hexadecanoyl-2-(4Z,7Z,10Z,13Z,16Z,19Z-docosahexaenoyl)-sn-glycero-3-phospho-N,N-dimethylethanolamine + S-adenosyl-L-homocysteine + H(+) [RHEA:70767]
